Proteasome - Etheostoma spectabile (orangethroat darter)
KEGG pathway esp03050
Organism: Etheostoma spectabile (orangethroat darter) (Eukaryotes > Animals > Fishes > other Teleostei)
Genes are placed on KEGG's reference pathway by orthology. The organism may not use every step.
Class: Genetic Information Processing > Folding, sorting and degradation

Genes:
* psma1 (116693613): proteasome subunit alpha type-1 [K02725; EC 3.4.25.1]
* psma2a (116690665): proteasome subunit alpha type-2 [K02726; EC 3.4.25.1]
* 116674434: proteasome subunit alpha type-4-like [K02728; EC 3.4.25.1]
* 116692907: proteasome subunit alpha type-4 [K02728; EC 3.4.25.1]
* psma4 (116694313): proteasome subunit alpha type-4-like [K02728; EC 3.4.25.1]
* psma5 (116687290): proteasome subunit alpha type-5 [K02729; EC 3.4.25.1]
* psma6a (116670655): proteasome subunit alpha type-6 [K02730; EC 3.4.25.1]
* 116681408: proteasome subunit alpha type-6-like [K02730; EC 3.4.25.1]
* 116706185: proteasome subunit alpha type-6 [K02730; EC 3.4.25.1]
* psma8 (116699067): proteasome subunit alpha type-7 [K02731; EC 3.4.25.1]
* psmb1 (116690937): proteasome subunit beta type-1 [K02732; EC 3.4.25.1]
* psmb2 (116701588): proteasome subunit beta type-2 [K02734; EC 3.4.25.1]
* psmb3 (116694914): proteasome subunit beta type-3 [K02735; EC 3.4.25.1]
* psmb5 (116699333): proteasome subunit beta type-5-like [K02737; EC 3.4.25.1]
* psmb12 (116701196): proteasome subunit beta type-6-B like protein [K02738; EC 3.4.25.1]
* psmb7 (116686877): proteasome subunit beta type-7-like isoform X1 [K02739; EC 3.4.25.1]
* psmb13a (116701194): proteasome subunit beta type-7-like [K02739; EC 3.4.25.1]
* psmb10 (116704156): proteasome subunit beta type-7-like [K02739; EC 3.4.25.1]
* psmb8a (116701195): proteasome subunit beta type-8 [K02740; EC 3.4.25.1]
* psmb9a (116701197): proteasome subunit beta type-9 [K02741; EC 3.4.25.1]
* psmd2 (116672878): 26S proteasome regulatory subunit N1 [K03028]
* psmd14 (116671939): 26S proteasome non-ATPase regulatory subunit 14 [K03030]
* psmd8 (116676515): 26S proteasome regulatory subunit N12 [K03031]
* psmd1 (116695295): 26S proteasome regulatory subunit N2 [K03032]
* psmd12 (116705093): 26S proteasome regulatory subunit N5 [K03035]
* psmd11b (116670836): 26S proteasome non-ATPase regulatory subunit 11B [K03036]
* psmd6 (116688156): 26S proteasome regulatory subunit N7 [K03037]
* psmd7 (116694710): 26S proteasome regulatory subunit N8 [K03038]
* psmd13 (116687206): 26S proteasome regulatory subunit N9 [K03039]
* psmc1 (116706172): 26S proteasome regulatory subunit T2 [K03062]
* psmc4 (116691107): 26S proteasome regulatory subunit T3 [K03063]
* psmc6 (116705886): 26S proteasome regulatory subunit T4 [K03064]
* psmc3 (116690895): 26S proteasome regulatory subunit T5 [K03065]
* psmc5 (116671309): 26S proteasome regulatory subunit T6 [K03066]
* 116692075: proteasomal ubiquitin receptor ADRM1-like [K06691]
* psmd9 (116689710): 26S proteasome regulatory subunit N4 [K06693]
* psme1 (116672214): proteasome activator subunit 1 (PA28 alpha) [K06696]
* psme2 (116672628): proteasome activator subunit 2 (PA28 beta) [K06697]
* psme3 (116671628): proteasome activator complex subunit 3 [K06698]
* 116703155: proteasome activator complex subunit 3-like [K06698]
* psme4b (116671348): proteasome activator subunit 4 [K06699]
* psme4a (116704885): proteasome activator subunit 4 [K06699]
* psmf1 (116688581): proteasome inhibitor PI31 subunit [K06700]
* sem1 (116701943): 26S proteasome complex subunit SEM1 [K10881]
* psmb11b (116696062): proteasome subunit beta type-11-like [K11598; EC 3.4.25.1]
* psmb11a (116699332): proteasome subunit beta type-5-like [K11598; EC 3.4.25.1]
* pomp (116672405): proteasome maturation protein [K11599]
